NAD(+) biosynthesis in Streptococcus phocae

Class: Cofactor biosynthesis. Proteins placed by automatic annotation (unreviewed entries).

Sub-pathway: nicotinate D-ribonucleotide from nicotinate
Step 1 of 1: nicotinate phosphoribosyltransferase (EC 6.3.4.21). Genes: AKK44_03985 (A0A0N8FXA0)
  5-phospho-alpha-D-ribose 1-diphosphate + nicotinate + ATP + H2O = nicotinate beta-D-ribonucleotide + ADP + phosphate + diphosphate [RHEA:36163]

Sub-pathway: deamido-NAD(+) from nicotinate D-ribonucleotide
Step 1 of 1: nicotinate-nucleotide adenylyltransferase (EC 2.7.7.18). Genes: nadD (AKK44_04640, A0A0P6SLR2)
  nicotinate beta-D-ribonucleotide + ATP + H(+) = deamido-NAD(+) + diphosphate [RHEA:22860]

Sub-pathway: NAD(+) from deamido-NAD(+) (ammonia route)
Step 1 of 1: NAD(+) synthase (EC 6.3.1.5). Genes: nadE (AKK44_03990, A0A0P6SJS4)
  deamido-NAD(+) + NH4(+) + ATP = AMP + diphosphate + NAD(+) + H(+) [RHEA:21188]
